Fatty acid biosynthesis in unclassified Ruminococcaceae (metagenomic species pangenome msp_0588)
Subsystem of Gut microbiome atlas model msp_0588, a genome-scale metabolic model of unclassified Ruminococcaceae (metagenomic species pangenome msp_0588). It holds 25 reactions.
The model file names no subsystems; reactions are grouped by the subsystem or pathway that their identifiers have in BiGG, VMH, KEGG or MetaCyc, so a group may be only a fragment of its pathway.

- ATP + Acetyl-CoA + H2CO3 ⇌ ADP + Phosphate + H+ + Malonyl-CoA in the cytosol. Acetyl-CoA:carbon-dioxide ligase (ADP-forming) (EC 6.4.1.2), no gene assigned.
- Malonyl-CoA + ACP ⇌ CoA + Malonyl-acyl-carrierprotein- in the cytosol. malonyl-ACP:[acyl-carrier-protein] transferase (EC 2.3.1.0, 2.3.1.39, 2.3.1.85, 2.3.1.86), no gene assigned.
- H+ + Octanoyl-ACP + Malonyl-acyl-carrierprotein- → CO2 + 3-oxodecanoyl-acp + ACP in the cytosol. Octanoyl-[acyl-carrier protein]:malonyl-[acyl-carrier-protein] (EC 2.3.1.41, 2.3.1.85, 2.3.1.86, 2.3.1.179, 2.3.1.180), no gene assigned.
- NADPH + H+ + 3-oxodecanoyl-acp → NADP + (R)-3-Hydroxydecanoyl-[acyl-carrier protein] in the cytosol. (3R)-3-Hydroxydecanoyl-[acyl-carrier-protein]:NADP+ oxidoreductase (EC 1.1.1.100, 2.3.1.85, 2.3.1.86), no gene assigned.
- (R)-3-Hydroxydecanoyl-[acyl-carrier protein] ⇌ H2O + (2E)-Decenoyl-[acp] in the cytosol. (3R)-3-Hydroxybutanoyl-[acyl-carrier-protein] hydro-lyase (EC 2.3.1.85, 2.3.1.86, 4.2.1.58, 4.2.1.60, 4.2.1.61), no gene assigned.
- H+ + Myristoyl-ACP + Malonyl-acyl-carrierprotein- → CO2 + 3-oxohexadecanoyl-acp + ACP in the cytosol. Tetradecanoyl-[acyl-carrier protein]:malonyl-[acyl-carrier-protein] (EC 2.3.1.41, 2.3.1.85, 2.3.1.86, 2.3.1.179, 2.3.1.180), no gene assigned.
- NADPH + H+ + 3-oxohexadecanoyl-acp → NADP + R-3-hydroxypalmitoyl-acyl-carrierprotein- in the cytosol. (3R)-3-Hydroxypalmitoyl-[acyl-carrier-protein]:NADP+ oxidoreductase (EC 1.1.1.100, 2.3.1.85, 2.3.1.86), no gene assigned.
- R-3-hydroxypalmitoyl-acyl-carrierprotein- ⇌ H2O + (2E)-Hexadecenoyl-[acp] in the cytosol. (3R)-3-Hydroxypalmitoyl-[acyl-carrier-protein] hydro-lyase (EC 2.3.1.85, 2.3.1.86, 4.2.1.61), no gene assigned.
- H+ + Dodecanoyl-ACP + Malonyl-acyl-carrierprotein- → CO2 + 3-oxotetradecanoyl-acp + ACP in the cytosol. dodecanoyl-[acyl-carrier-protein]:malonyl-[acyl-carrier-protein] (EC 2.3.1.41, 2.3.1.85, 2.3.1.86, 2.3.1.179, 2.3.1.180), no gene assigned.
- NADPH + H+ + 3-oxotetradecanoyl-acp → NADP + HMA in the cytosol. (3R)-3-Hydroxytetradecanoyl-[acyl-carrier-protein]:NADP+ (EC 1.1.1.100, 2.3.1.85, 2.3.1.86), no gene assigned.
- HMA ⇌ H2O + (2E)-Tetradecenoyl-[acp] in the cytosol. (3R)-3-Hydroxypalmitoyl-[acyl-carrier-protein] hydro-lyase (EC 2.3.1.85, 2.3.1.86, 4.2.1.61), no gene assigned.
- H+ + Butyryl-ACP + Malonyl-acyl-carrierprotein- → CO2 + 3-Oxohexanoyl-[acp] + ACP in the cytosol. butyryl-[acyl-carrier protein]:malonyl-[acyl-carrier-protein] (EC 2.3.1.41, 2.3.1.85, 2.3.1.86, 2.3.1.179, 2.3.1.180), no gene assigned.
- NADPH + H+ + 3-Oxohexanoyl-[acp] → NADP + D-3-Hydroxyhexanoyl-[acp] in the cytosol. (3R)-3-Hydroxyhexanoyl-[acyl-carrier-protein]:NADP+ oxidoreductase (EC 1.1.1.100, 2.3.1.85, 2.3.1.86), no gene assigned.
- D-3-Hydroxyhexanoyl-[acp] ⇌ H2O + (2E)-Hexenoyl-[acp] in the cytosol. (3R)-3-Hydroxybutanoyl-[acyl-carrier-protein] hydro-lyase (EC 2.3.1.85, 2.3.1.86, 4.2.1.58), no gene assigned.
- H+ + Malonyl-acyl-carrierprotein- + Acetyl-ACP → CO2 + Acetoacetyl-ACP + ACP in the cytosol. Acyl-[acyl-carrier-protein]:malonyl-[acyl-carrier-protein] (EC 2.3.1.41, 2.3.1.85, 2.3.1.86, 2.3.1.179, 2.3.1.180), no gene assigned.
- NADP + (R)-3-Hydroxybutanoyl-[acyl-carrier protein] ⇌ NADPH + H+ + Acetoacetyl-ACP in the cytosol. (3R)-3-Hydroxybutanoyl-[acyl-carrier protein]:NADP+ oxidoreductase (EC 1.1.1.100, 2.3.1.85, 2.3.1.86), no gene assigned.
- H+ + Decanoyl-ACP + Malonyl-acyl-carrierprotein- → CO2 + 3-oxododecanoyl-acp + ACP in the cytosol. Decanoyl-[acyl-carrier protein]:malonyl-[acyl-carrier-protein] (EC 2.3.1.41, 2.3.1.85, 2.3.1.86, 2.3.1.179, 2.3.1.180), no gene assigned.
- NADPH + H+ + 3-oxododecanoyl-acp → NADP + D-3-Hydroxydodecanoyl-[acp] in the cytosol. (3R)-3-Hydroxydodecanoyl-[acyl-carrier-protein]:NADP+ oxidoreductase (EC 1.1.1.100, 2.3.1.85, 2.3.1.86), no gene assigned.
- D-3-Hydroxydodecanoyl-[acp] ⇌ H2O + (2E)-Dodecenoyl-[acp] in the cytosol. (3R)-3-Hydroxybutanoyl-[acyl-carrier-protein] hydro-lyase (EC 2.3.1.85, 2.3.1.86, 4.2.1.58, 4.2.1.60, 4.2.1.61), no gene assigned.
- H+ + Hexanoyl-ACP + Malonyl-acyl-carrierprotein- → CO2 + 3-oxooctanoyl-acp + ACP in the cytosol. hexanoyl-[acyl-carrier protein]:malonyl-[acyl-carrier-protein] (EC 2.3.1.41, 2.3.1.85, 2.3.1.86, 2.3.1.179, 2.3.1.180), no gene assigned.
- NADPH + H+ + 3-oxooctanoyl-acp → NADP + (R)-3-Hydroxyoctanoyl-[acyl-carrier protein] in the cytosol. (3R)-3-Hydroxyoctanoyl-[acyl-carrier-protein]:NADP+ oxidoreductase (EC 1.1.1.100, 2.3.1.85, 2.3.1.86), no gene assigned.
- (R)-3-Hydroxyoctanoyl-[acyl-carrier protein] ⇌ H2O + (2E)-Octenoyl-[acp] in the cytosol. (3R)-3-Hydroxybutanoyl-[acyl-carrier-protein] hydro-lyase (EC 2.3.1.85, 2.3.1.86, 4.2.1.58, 4.2.1.59, 4.2.1.61), no gene assigned.
- (R)-3-Hydroxybutanoyl-[acyl-carrier protein] ⇌ H2O + But-2-enoyl-[acyl-carrier protein] in the cytosol. (3R)-3-Hydroxybutanoyl-[acyl-carrier-protein] hydro-lyase (EC 4.2.1.58), no gene assigned.
- NADPH + H+ + 3-Oxostearoyl-[acp] → NADP + 3-Hydroxystearoyl-[acp] in the cytosol. 3oxoacyl-acp reductase (c18:0) (EC 1.1.1.100), no gene assigned.
- H2O + (2E)-Octadecenoyl-[acp] → 3-Hydroxystearoyl-[acp] in the cytosol. 3hydroxyacyl-acp dehydratase (c18:0) (EC 4.2.1.-), no gene assigned.